Pathway: Galactose metabolism - Carboxydothermus hydrogenoformans
KEGG pathway chy00052
Organism: Carboxydothermus hydrogenoformans (Prokaryotes > Bacteria > Clostridia > Carboxydothermus)
Projected from a reference pathway through KEGG orthologs, so not all of it need apply to this organism.
Class: Metabolism > Carbohydrate metabolism

[Reactions]
* UDP-alpha-D-galactose <=> UDP-glucose. UDP-glucose <=> UDP-alpha-D-galactose (R00291, EC 5.1.3.2). Catalysed by UDP-glucose 4-epimerase: galE (CHY_0545).
* D-Tagatose 6-phosphate <=> D-Tagatose 1,6-bisphosphate. D-Tagatose 6-phosphate + ATP <=> D-Tagatose 1,6-bisphosphate + ADP (R03236, EC 2.7.1.11). Catalysed by 6-phosphofructokinase 1: pfkA (CHY_1143); ATP-dependent phosphofructokinase / diphosphate-dependent phosphofructokinase: CHY_1349.
* D-Tagatose 6-phosphate <=> D-Tagatose 1,6-bisphosphate. CTP + D-Tagatose 6-phosphate <=> CDP + D-Tagatose 1,6-bisphosphate (R03237, EC 2.7.1.11). Catalysed by 6-phosphofructokinase 1: pfkA.
* D-Tagatose 6-phosphate <=> D-Tagatose 1,6-bisphosphate. UTP + D-Tagatose 6-phosphate <=> UDP + D-Tagatose 1,6-bisphosphate (R03238, EC 2.7.1.11). Catalysed by 6-phosphofructokinase 1: pfkA.
* D-Tagatose 6-phosphate <=> D-Tagatose 1,6-bisphosphate. ITP + D-Tagatose 6-phosphate <=> IDP + D-Tagatose 1,6-bisphosphate (R03239, EC 2.7.1.11). Catalysed by 6-phosphofructokinase 1: pfkA.
* alpha-D-Glucose <=> alpha-D-Glucose 6-phosphate. ATP + alpha-D-Glucose <=> ADP + alpha-D-Glucose 6-phosphate (R01786, EC 2.7.1.2). Catalysed by glucokinase: glcK (CHY_0270).
* D-Glucose 1-phosphate <=> UDP-glucose. UTP + D-Glucose 1-phosphate <=> Diphosphate + UDP-glucose (R00289, EC 2.7.7.9). Catalysed by UTP--glucose-1-phosphate uridylyltransferase: galU (CHY_2582).

[Compounds on the reference map, across all species]
UDP-glucose; D-Glucose; UDP-alpha-D-galactose; D-Fructose 6-phosphate; Sucrose; D-Fructose; D-Glucose 1-phosphate; Glycerone phosphate; Glycerol; D-Glyceraldehyde 3-phosphate; D-Galactose; myo-Inositol; D-Mannose; Lactose; alpha-D-Glucose; alpha-D-Galactose 1-phosphate; Raffinose; D-Glyceraldehyde; alpha-D-Glucose 6-phosphate; D-Sorbitol; D-Tagatose; D-Galactonate; alpha-D-Galactose; D-Tagatose 6-phosphate; D-Galactose 6-phosphate; N-Acetyl-D-galactosamine; 2-Dehydro-3-deoxy-D-galactonate; alpha-D-Galactosyl-(1->3)-1D-myo-inositol; 2-Dehydro-3-deoxy-6-phospho-D-galactonate; Stachyose; Galactitol; D-Galactosamine; D-Galactono-1,5-lactone; D-Galactono-1,4-lactone; UDP-alpha-D-galactofuranose; D-Tagatose 1,6-bisphosphate; Lactose 6'-phosphate; Melibiitol; Epimelibiose; 3-beta-D-Galactosyl-sn-glycerol; Melibiose; D-Gal alpha 1->6D-Gal alpha 1->6D-Glucose; Galactan; Galactitol 1-phosphate; N-Acetyl-D-galactosamine 6-phosphate; D-Galactosamine 6-phosphate

[Related pathways]
* Glycolysis / Gluconeogenesis; Pentose phosphate pathway; Pentose and glucuronate interconversions; Fructose and mannose metabolism; Amino sugar and nucleotide sugar metabolism
